Organism: Dictyostelium discoideum

Inferred computationally, by protein orthology, from the curated human pathway; names of forms and residue numbers follow that pathway's proteins.

Steps (the source gives no order):

Reaction 1: ABCG2 transports Cipro from hepatic cell to extracellular space
H2O [cytosol] + Cipro [cytosol] + ATP [cytosol] -> Cipro [extracellular region] + ADP [cytosol] + PI [cytosol]
Catalysed by: ABCG2 tetramer [apical plasma membrane], ATPase-coupled transmembrane transporter activity (EC 7.2.2)
Where:
  Cipro = ciprofloxacin zwitterion
  PI = 1-phosphatidyl-1D-myo-inositol(1-)
  ABCG2 tetramer = complex of 4 Homologues of HC-ABCG2
  Homologues of HC-ABCG2 = any of HC-ABCG2 (abcG24), HC-ABCG2 (abcG22), HC-ABCG2 (abcG1), HC-ABCG2 (abcG8), HC-ABCG2 (abcG12), HC-ABCG2 (abcG7), HC-ABCG2 (abcG4)
  HC-ABCG2 (abcG24): with L-cystine (cross-link) at 603
  HC-ABCG2 (abcG22): with L-cystine (cross-link) at 603
  HC-ABCG2 (abcG1): with L-cystine (cross-link) at 603
  HC-ABCG2 (abcG8): with L-cystine (cross-link) at 603
  HC-ABCG2 (abcG12): with L-cystine (cross-link) at 603
  HC-ABCG2 (abcG7): with L-cystine (cross-link) at 603
  HC-ABCG2 (abcG4): with L-cystine (cross-link) at 603
PMID: 17639028, 15901800, 18200507

Reaction 2: ABCG2 transports Cipro from intestinal cell to extracellular space
H2O [cytosol] + Cipro [cytosol] + ATP [cytosol] -> Cipro [extracellular region] + ADP [cytosol] + PI [cytosol]
Catalysed by: ABCG2 tetramer [apical plasma membrane], ATPase-coupled transmembrane transporter activity (EC 7.2.2)
PMID: 11877335, 21930826, 18200507, 15716365, 9283689

Genes (7): abcG1, abcG12, abcG22, abcG24, abcG4, abcG7, abcG8

These steps make up the pathway: Ciprofloxacin ADME
Reactome R-DDI-9793528

Part of: Drug ADME

PMID: 15771225, 1293050, 2369809, 2549606, 20602455, 2390430, 3292209